Pentose phosphate pathway in Maribacter hydrothermalis

Class: Carbohydrate degradation. Proteins placed by automatic annotation (unreviewed entries).

Sub-pathway: D-ribose 5-phosphate from D-ribulose 5-phosphate (non-oxidative stage)
Step 1 of 1: ribose-5-phosphate isomerase (EC 5.3.1.6). Genes: rpiA (A9200_11290, A0A1B7YZ86)
  aldehydo-D-ribose 5-phosphate = D-ribulose 5-phosphate [RHEA:14657]

Sub-pathway: D-glyceraldehyde 3-phosphate and beta-D-fructose 6-phosphate from D-ribose 5-phosphate and D-xylulose 5-phosphate (non-oxidative stage)
Step 2 of 3: transaldolase (EC 2.2.1.2). Genes: tal (A9200_11310, A0A1B7YZ68)
  D-sedoheptulose 7-phosphate + D-glyceraldehyde 3-phosphate = D-erythrose 4-phosphate + beta-D-fructose 6-phosphate [RHEA:17053]

Sub-pathway: D-ribulose 5-phosphate from D-glucose 6-phosphate (oxidative stage)
Step 1 of 3: glucose-6-phosphate dehydrogenase (NADP(+)) (EC 1.1.1.49); glucose-6-phosphate dehydrogenase [NAD(P)(+)] (EC 1.1.1.363). Genes: zwf (A9200_03465, A0A1B7Z7R4)
  D-glucose 6-phosphate + NADP(+) = 6-phospho-D-glucono-1,5-lactone + NADPH + H(+) [RHEA:15841]
Step 2 of 3: 6-phosphogluconolactonase (EC 3.1.1.31). Genes: pgl (A9200_03470, A0A1B7Z832)
  6-phospho-D-glucono-1,5-lactone + H2O = 6-phospho-D-gluconate + H(+) [RHEA:12556]
Step 3 of 3: phosphogluconate dehydrogenase (NADP(+)-dependent, decarboxylating) (EC 1.1.1.44). Genes: A9200_03460 (A0A1B7Z7P0)
  6-phospho-D-gluconate + NADP(+) = D-ribulose 5-phosphate + CO2 + NADPH [RHEA:10116]
